Glycine biosynthesis in Martinezella hainanensis

Class: Amino-acid biosynthesis. Proteins placed by automatic annotation (unreviewed entries).

Sub-pathway: glycine from L-serine
Step 1 of 1: glycine hydroxymethyltransferase (EC 2.1.2.1). Genes: glyA (GA0061100_102340, A0A1C3UIG9)
  (6R)-5,10-methylene-5,6,7,8-tetrahydrofolate + glycine + H2O = (6S)-5,6,7,8-tetrahydrofolate + L-serine [RHEA:15481]
